Nucleotide-sugar metabolism in Levilactobacillus namurensis DSM 19117

Class: Carbohydrate metabolism. Proteins placed by automatic annotation (unreviewed entries).

Member: UTP--glucose-1-phosphate uridylyltransferase (EC 2.7.7.9). Genes: FD30_GL001579 (A0A0R1KAQ1)
  alpha-D-glucose 1-phosphate + UTP + H(+) = UDP-alpha-D-glucose + diphosphate [RHEA:19889]
